Fatty acid beta-oxidation in Antricoccus suffuscus

Class: Lipid metabolism. Proteins placed by automatic annotation (unreviewed entries).

Member: 3-hydroxyacyl-CoA dehydrogenase (EC 1.1.1.35). Genes: CLV47_11788 (A0A2T0ZVS3), CLV47_102361 (A0A2T1A4Z5)
  a (3S)-3-hydroxyacyl-CoA + NAD(+) = a 3-oxoacyl-CoA + NADH + H(+) [RHEA:22432]
Other members. Genes: CLV47_11656 (A0A2T0ZW20)
